One subsystem of EMBL GEMs Mycoplasma crocodyli MP145, a genome-scale metabolic model of Mycoplasma crocodyli MP145: 3 reactions and 2 genes.
The model file names no subsystems; reactions are grouped by the subsystem or pathway that their identifiers have in BiGG, VMH, KEGG or MetaCyc, so a group may be only a fragment of its pathway.

- DCMP + H+ + H2O <=> DUMP + Ammonium in the cytosol. DCMP deaminase (EC 3.5.4.12), encoded by WP_013054174.1.
- CTP + H+ + H2O => Ammonium + UTP in the cytosol. DCTP deaminase (EC 3.5.4.13), no gene assigned.
- Cytosine + Alpha-D-Ribose 1-phosphate => Cytidine + Phosphate in the cytosol. Pyrimidine-nucleoside phosphorylase (cytosine) (EC 2.4.2.2), encoded by WP_013054669.1.

Subsystem: Pyrimidine metabolism